Hormone signaling, transport, and metabolism

Organism: Oryza officinalis
Source: Plant Reactome R-OOF-2744341

Inferred computationally, by protein orthology, from the curated rice pathway; names of forms and residue numbers follow that pathway's proteins.

Part of: Metabolism and regulation
Child pathways:
- Strigolactone biosynthesis (followed by: Strigolactone signaling)
- Strigolactone signaling
- IAA biosynthesis I
- IAA biosynthesis II
- IAA biosynthesis VI (via indole-3-acetamide)
- Brassinosteroid biosynthesis II
- Trans-zeatin biosynthesis
- Cytokinins 7-N-glucoside biosynthesis
- Cytokinins 9-N-glucoside biosynthesis
- Cytokinins-O-glucoside biosynthesis
- Jasmonic acid biosynthesis
- Jasmonic acid signaling
- GA12 biosynthesis
- Gibberellin biosynthesis I (non C-3, non C-13 hydroxylation)
- Gibberellin biosynthesis II (early C-3 hydroxylation)
- Gibberellin biosynthesis III (early C-13 hydroxylation)
- ABA biosynthesis and mediated signaling
- Abscisic acid homeostasis
- Ethylene biosynthesis and signaling
- Brassinosteroid signaling
- Gibberellin signaling
- Salicylic acid signaling
- Auxin signalling
- Auxin transport

Members (sub-pathways included) (390): OfLcomp10175_c0_seq1, OfLcomp10238_c0_seq1, OfLcomp10238_c0_seq2, OfLcomp10346_c0_seq1, OfLcomp10346_c0_seq2, OfLcomp10448_c0_seq1, OfLcomp10487_c0_seq1, OfLcomp108512_c0_seq1, OfLcomp11142_c0_seq1, OfLcomp11142_c0_seq2, OfLcomp11142_c0_seq3, OfLcomp11233_c0_seq1, OfLcomp11233_c0_seq2, OfLcomp1139_c0_seq1, OfLcomp1139_c0_seq3, OfLcomp11454_c0_seq1, OfLcomp11478_c0_seq1, OfLcomp1161_c0_seq1, OfLcomp121525_c0_seq1, OfLcomp121525_c0_seq2, OfLcomp12384_c0_seq1, OfLcomp12734_c0_seq1, OfLcomp12734_c0_seq2, OfLcomp12734_c0_seq3, OfLcomp12734_c0_seq4, OfLcomp12740_c0_seq1, OfLcomp127539_c0_seq1, OfLcomp12874_c1_seq1, OfLcomp12874_c1_seq2, OfLcomp131997_c0_seq1, OfLcomp13460_c0_seq1, OfLcomp13828_c0_seq2, OfLcomp13828_c0_seq3, OfLcomp13828_c0_seq4, OfLcomp13828_c0_seq5, OfLcomp1407_c0_seq1, OfLcomp1409_c0_seq1, OfLcomp143394_c0_seq1, OfLcomp14484_c0_seq1, OfLcomp14499_c0_seq1, OfLcomp1484_c0_seq2, OfLcomp152833_c0_seq1, OfLcomp153101_c0_seq1, OfLcomp153391_c0_seq1, OfLcomp153511_c0_seq1, OfLcomp15398_c0_seq1, OfLcomp1640_c0_seq2, OfLcomp16594_c0_seq1, OfLcomp16595_c0_seq1, OfLcomp16595_c0_seq2, OfLcomp1697_c0_seq1, OfLcomp170454_c0_seq1, OfLcomp170470_c0_seq1, OfLcomp179188_c0_seq1, OfLcomp18416_c0_seq1, OfLcomp18416_c0_seq10, OfLcomp18416_c0_seq11, OfLcomp18416_c0_seq15, OfLcomp18416_c0_seq16, OfLcomp18416_c0_seq17, OfLcomp18416_c0_seq3, OfLcomp18416_c0_seq4, OfLcomp18416_c0_seq5, OfLcomp18416_c0_seq7, OfLcomp18416_c0_seq8, OfLcomp18948_c0_seq5, OfLcomp189501_c0_seq1, OfLcomp18983_c0_seq1, OfLcomp190179_c0_seq1, OfLcomp19097_c0_seq1, OfLcomp19097_c0_seq3, OfLcomp19097_c0_seq4, OfLcomp19097_c0_seq6, OfLcomp19185_c0_seq1, OfLcomp19185_c0_seq2, OfLcomp19669_c0_seq1, OfLcomp19831_c0_seq1, OfLcomp1984_c0_seq1, OfLcomp1984_c0_seq2, OfLcomp1984_c0_seq3, OfLcomp1984_c0_seq4, OfLcomp1984_c0_seq5, OfLcomp1984_c0_seq6, OfLcomp1984_c0_seq7, OfLcomp1984_c0_seq8, OfLcomp200790_c0_seq1, OfLcomp20455_c0_seq1, OfLcomp20455_c0_seq2, OfLcomp2074_c0_seq5, OfLcomp2100_c0_seq1, OfLcomp212070_c0_seq1, OfLcomp21518_c0_seq1, OfLcomp21680_c0_seq1, OfLcomp2240_c0_seq1, OfLcomp22664_c0_seq1, OfLcomp239394_c0_seq1, OfLcomp24072_c0_seq1, OfLcomp24072_c0_seq2, OfLcomp24072_c0_seq3, OfLcomp24202_c0_seq1, OfLcomp24202_c0_seq2, OfLcomp24202_c0_seq3, OfLcomp24202_c0_seq4, OfLcomp24202_c0_seq5, OfLcomp24202_c0_seq6, OfLcomp24202_c0_seq7, OfLcomp24202_c0_seq8, OfLcomp24551_c0_seq1, OfLcomp24762_c0_seq1, OfLcomp2478_c0_seq1, OfLcomp2478_c0_seq2, OfLcomp2478_c0_seq3, OfLcomp2478_c0_seq4, OfLcomp2523_c1_seq1, OfLcomp25409_c0_seq1, OfLcomp25653_c0_seq1, OfLcomp257951_c0_seq1, OfLcomp26406_c0_seq1, OfLcomp26429_c0_seq1, OfLcomp26429_c0_seq2, OfLcomp27178_c0_seq1, OfLcomp27178_c0_seq2, OfLcomp27537_c0_seq1, OfLcomp2758_c0_seq1, OfLcomp2758_c0_seq2, OfLcomp276080_c0_seq1, OfLcomp276222_c0_seq1, OfLcomp276222_c0_seq2, OfLcomp278947_c0_seq1, OfLcomp29184_c1_seq1, OfLcomp29184_c1_seq2, OfLcomp2941_c0_seq2, OfLcomp296701_c0_seq1, OfLcomp29691_c0_seq1, OfLcomp30071_c0_seq1, OfLcomp30071_c0_seq2, OfLcomp30335_c0_seq2, OfLcomp30335_c0_seq4, OfLcomp304161_c0_seq1, OfLcomp30542_c0_seq1, OfLcomp30542_c0_seq2, OfLcomp30635_c0_seq1, OfLcomp30650_c0_seq1, OfLcomp307070_c0_seq1, OfLcomp3082_c0_seq1, OfLcomp31107_c0_seq1, OfLcomp311537_c0_seq1, OfLcomp31472_c0_seq1, OfLcomp3170_c1_seq104, OfLcomp3170_c1_seq110, OfLcomp3170_c1_seq14, OfLcomp3170_c1_seq17, OfLcomp3170_c1_seq71, OfLcomp31765_c0_seq1, OfLcomp320865_c0_seq1, OfLcomp32113_c0_seq1, OfLcomp32635_c0_seq1, OfLcomp3275_c0_seq1, OfLcomp328608_c0_seq1, OfLcomp3299_c0_seq1, OfLcomp3299_c0_seq2, OfLcomp3382_c0_seq1, OfLcomp3382_c0_seq2, OfLcomp3382_c0_seq3, OfLcomp3382_c0_seq4, OfLcomp3382_c0_seq5, OfLcomp3382_c0_seq6, OfLcomp34_c0_seq1, OfLcomp3508_c0_seq1, OfLcomp3508_c0_seq2, OfLcomp3508_c0_seq3, OfLcomp3508_c0_seq4, OfLcomp3508_c0_seq5, OfLcomp351028_c0_seq1, OfLcomp3514_c0_seq1, OfLcomp3514_c0_seq2, OfLcomp3514_c0_seq3, OfLcomp3514_c0_seq4, OfLcomp3514_c0_seq5, OfLcomp35176_c0_seq1, OfLcomp3593_c0_seq1, OfLcomp3593_c0_seq2, OfLcomp3593_c0_seq3, OfLcomp36090_c0_seq1, OfLcomp37065_c0_seq11, OfLcomp37065_c0_seq3, OfLcomp37065_c0_seq4, OfLcomp37065_c0_seq6, OfLcomp3726_c0_seq1, OfLcomp3726_c0_seq2, OfLcomp373_c0_seq1, OfLcomp37762_c0_seq1, OfLcomp38945_c0_seq1, OfLcomp39147_c0_seq1, OfLcomp3934_c0_seq1, OfLcomp3934_c0_seq2, OfLcomp3934_c0_seq3, OfLcomp3934_c0_seq4, OfLcomp3934_c0_seq5, OfLcomp3934_c0_seq6, OfLcomp39675_c0_seq1, OfLcomp39675_c0_seq2, OfLcomp3974_c0_seq1, OfLcomp40329_c0_seq1, OfLcomp41255_c0_seq4, OfLcomp41255_c0_seq5, OfLcomp42218_c0_seq1, OfLcomp42314_c0_seq1, OfLcomp42353_c0_seq1, OfLcomp42353_c0_seq2, OfLcomp4236_c0_seq1, OfLcomp4236_c0_seq2, OfLcomp4241_c0_seq1, OfLcomp4241_c0_seq2, OfLcomp4294_c0_seq9, OfLcomp43796_c0_seq1, OfLcomp4395_c0_seq1, OfLcomp4436_c0_seq2, OfLcomp4436_c0_seq4, OfLcomp45230_c0_seq1, OfLcomp4542_c0_seq1, OfLcomp46481_c1_seq1, OfLcomp46481_c1_seq2, OfLcomp46481_c1_seq3, OfLcomp46481_c1_seq4, OfLcomp46481_c1_seq5, OfLcomp46481_c1_seq6, OfLcomp46481_c1_seq8, OfLcomp46872_c0_seq1, OfLcomp46872_c0_seq2, OfLcomp46872_c0_seq3, OfLcomp46872_c0_seq5, OfLcomp46872_c0_seq6, OfLcomp46872_c0_seq7, OfLcomp46872_c0_seq9, OfLcomp4703_c0_seq1, OfLcomp4703_c0_seq2, OfLcomp4832_c0_seq1, OfLcomp4832_c0_seq2, OfLcomp4832_c0_seq3, OfLcomp4866_c0_seq1, OfLcomp4972_c0_seq1, OfLcomp4997_c0_seq1, OfLcomp501_c0_seq1, OfLcomp5223_c2_seq1, OfLcomp5223_c2_seq2, OfLcomp52635_c0_seq1, OfLcomp52707_c0_seq1, OfLcomp532_c0_seq1, OfLcomp532_c0_seq2, OfLcomp53_c1_seq2, OfLcomp53_c1_seq3, OfLcomp5417_c0_seq1, OfLcomp5417_c0_seq2, OfLcomp5423_c0_seq1, OfLcomp54587_c0_seq1, OfLcomp548312_c0_seq1, OfLcomp56215_c0_seq1, OfLcomp5642_c0_seq1, OfLcomp56710_c0_seq1, OfLcomp578_c1_seq1, OfLcomp58094_c0_seq1, OfLcomp580_c0_seq1, OfLcomp580_c0_seq2, OfLcomp5815_c0_seq1, OfLcomp5820_c0_seq1, OfLcomp5820_c0_seq2, OfLcomp5833_c0_seq2, OfLcomp5833_c0_seq3, OfLcomp5833_c0_seq5, OfLcomp585366_c0_seq1, OfLcomp59057_c0_seq1, OfLcomp5954_c0_seq2, OfLcomp59736_c0_seq1, OfLcomp5986_c0_seq1, OfLcomp5986_c0_seq2, OfLcomp60485_c0_seq1, OfLcomp60485_c0_seq2, OfLcomp60636_c0_seq1, OfLcomp607_c0_seq1, OfLcomp607_c0_seq2, OfLcomp6105_c0_seq1, OfLcomp6105_c0_seq10, OfLcomp6105_c0_seq11, OfLcomp6105_c0_seq12, OfLcomp6105_c0_seq13, OfLcomp6105_c0_seq14, OfLcomp6105_c0_seq15, OfLcomp6105_c0_seq16, OfLcomp6105_c0_seq17, OfLcomp6105_c0_seq18, OfLcomp6105_c0_seq19, OfLcomp6105_c0_seq2, OfLcomp6105_c0_seq20, OfLcomp6105_c0_seq21, OfLcomp6105_c0_seq22, OfLcomp6105_c0_seq23, OfLcomp6105_c0_seq24, OfLcomp6105_c0_seq25, OfLcomp6105_c0_seq26, OfLcomp6105_c0_seq27, OfLcomp6105_c0_seq28, OfLcomp6105_c0_seq29, OfLcomp6105_c0_seq3, OfLcomp6105_c0_seq4, OfLcomp6105_c0_seq5, OfLcomp6105_c0_seq6, OfLcomp6105_c0_seq7, OfLcomp6105_c0_seq8, OfLcomp6105_c0_seq9, OfLcomp6111_c0_seq1, OfLcomp619068_c0_seq1, OfLcomp63257_c0_seq1, OfLcomp633_c0_seq1, OfLcomp633_c0_seq2, OfLcomp6345_c0_seq8, OfLcomp6347_c0_seq1, OfLcomp6347_c0_seq2, OfLcomp639770_c0_seq1, OfLcomp6425_c0_seq1, OfLcomp6468_c0_seq2, OfLcomp650_c0_seq1, OfLcomp650_c0_seq3, OfLcomp650_c0_seq4, OfLcomp6521_c0_seq1, OfLcomp6521_c0_seq2, OfLcomp6521_c0_seq3, OfLcomp6639_c1_seq1, OfLcomp66667_c0_seq1, OfLcomp668469_c0_seq1, OfLcomp69781_c0_seq1, OfLcomp69781_c0_seq2, OfLcomp69781_c0_seq3, OfLcomp69781_c0_seq4, OfLcomp69781_c0_seq6, OfLcomp7169_c0_seq1, OfLcomp719_c0_seq1, OfLcomp719_c0_seq2, OfLcomp719_c0_seq3, OfLcomp7293_c0_seq1, OfLcomp7524_c0_seq1, OfLcomp7703_c0_seq1, OfLcomp7705_c0_seq1, OfLcomp7705_c0_seq3, OfLcomp7729_c0_seq1, OfLcomp7836_c0_seq1, OfLcomp7836_c0_seq2, OfLcomp7836_c0_seq3, OfLcomp788302_c0_seq1, OfLcomp7898_c0_seq1, OfLcomp7923_c0_seq1, OfLcomp7969_c0_seq1, OfLcomp7969_c0_seq2, OfLcomp82137_c0_seq1, OfLcomp83180_c0_seq1, OfLcomp83180_c0_seq2, OfLcomp8350_c0_seq3, OfLcomp83752_c0_seq1, OfLcomp84585_c0_seq1, OfLcomp8537_c0_seq1, OfLcomp8537_c0_seq2, OfLcomp88637_c0_seq1, OfLcomp91608_c0_seq1, OfLcomp9169_c0_seq1, OfLcomp9258_c0_seq1, OfLcomp9258_c0_seq2, OfLcomp93460_c0_seq1, OfLcomp9400_c0_seq1, OfLcomp9400_c0_seq2, OfLcomp9400_c0_seq3, OfLcomp9400_c0_seq4, OfLcomp9437_c0_seq1, OfLcomp95702_c0_seq1, OfLcomp9632_c0_seq1, OfLcomp9632_c0_seq2, OfLcomp9632_c0_seq3, OfLcomp9632_c0_seq4, OfLcomp967_c0_seq10, OfLcomp967_c0_seq9, OfLcomp9706_c0_seq1, OfLcomp9706_c0_seq2, OfLcomp9706_c0_seq3, OfLcomp9706_c0_seq4, OfLcomp9706_c0_seq5, OfLcomp9706_c0_seq6, OfLcomp9709_c0_seq3, OfLcomp9709_c0_seq4, OfLcomp9878_c0_seq1, OfLcomp9878_c0_seq2, OfLcomp9893_c0_seq2